Prephenate biosynthesis in Janthinobacterium agaricidamnosum

Class: Metabolic intermediate biosynthesis. Proteins placed by automatic annotation (unreviewed entries).

Sub-pathway: prephenate from chorismate
Step 1 of 1: chorismate mutase (EC 5.4.99.5); prephenate dehydratase (EC 4.2.1.51). Genes: pheA (D9M09_04915, A0A3G2E5E8)
  chorismate = prephenate [RHEA:13897]
  prephenate + H(+) = 3-phenylpyruvate + CO2 + H2O [RHEA:21648]
